One subsystem of 2172545.9 (emmamglass/ProbioticsAndWomensHealth), a genome-scale metabolic model of Streptococcus halitosis: 14 reactions and 22 genes.
The model file names no subsystems; reactions are grouped by the subsystem or pathway that their identifiers have in BiGG, VMH, KEGG or MetaCyc, so a group may be only a fragment of its pathway.
Gene identifiers with a prefix, such as sor:SOR_0557, appear to be sequence matches in KEGG and can belong to other species.

reaction | equation | compartment | EC | gene rule | PMID
N-Acetylneuraminate pyruvate-lyase (N-acetyl-D-mannosamine-forming) | 5-acetamido-3,5-dideoxy-D-glycero-beta-D-galacto-non-2-ulopyranosonate <=> N-Acetyl-D-mannosamine + Pyruvate | cytosol | 4.1.3.3 | sor:SOR_0557 | -
UDP-N-acetylmuramate:NADP+ oxidoreductase | UDP-MurNAc + NADP <=> UDP-N-acetylglucosamine enolpyruvate + NADPH + H+ | cytosol | 1.1.1.158, 1.3.1.98 | strn:SNAG_0700 | -
UDP-N-acetylmuramate:NADP+ oxidoreductase | UDP-MurNAc + NAD <=> NADH + H+ + UDP-N-acetylglucosamine enolpyruvate | cytosol | 1.1.1.158, 1.3.1.98 | strn:SNAG_0700 | -
chitobiose N-acetylglucosaminohydrolase | Chitobiose + H2O <=> 2 N-Acetyl-beta-D-glucosamine | cytosol | 3.2.1.52 | strn:SNAG_0109 or stv:V470_10735 or sgw:D7D53_08765 or fbe:FF125_09250 or strn:SNAG_1796 or rmr:Rmar_0925 or sor:SOR_0054 | -
N-Acetyl-D-glucosamine-6-phosphate amidohydrolase | N-Acetyl-D-glucosamine 6-phosphate + H2O <=> Acetate + D-Glucosamine phosphate | cytosol | 3.5.1.25 | sor:SOR_0167 | -
Phosphoglucosamine Mutase | D-Glucosamine phosphate <=> D-Glucosamine1-phosphate | cytosol | 5.4.2.10 | sor:SOR_0621 | -
Glucosamine-1-Phosphate N-Acetyltransferase | D-Glucosamine1-phosphate + Acetyl-CoA => CoA + H+ + N-Acetyl-D-glucosamine1-phosphate | cytosol | 2.3.1.157 | sor:SOR_1107 | -
Udp-N-Acetylglucosamine Diphosphorylase | N-Acetyl-D-glucosamine1-phosphate + UTP <=> PPi + UDP-N-acetylglucosamine | cytosol | 2.7.7.23 | sor:SOR_1107 | -
Udp-N-Acetylglucosamine Hydro-Lyase (Inverting; Udp-2-Acetamido-2,6-Dideoxy-Beta-L-Arabino-Hexos-4-Ulose-Forming) | UDP-N-acetylglucosamine => UDP-2-acetamido-2,6-dideoxy-beta-L-arabino-4-hexulose + H2O | cytosol | 4.2.1.115 | gah:GAH_01467 | -
Phosphoenolpyruvate:Udp-N-Acetyl-D-Glucosamine 1-Carboxyvinyl-Transferase | UDP-N-acetylglucosamine + Phosphoenolpyruvate => UDP-N-acetylglucosamine enolpyruvate + Phosphate | cytosol | 2.5.1.7 | sor:SOR_1147 or pak:HMPREF0675_4289 or psim:KR76_13505 or stv:V470_01220 | -
UDP-N-acetyl-D-glucosamine 2-epimerase | UDP-N-acetylglucosamine <=> UDP-N-acetyl-D-mannosamine | cytosol | 5.1.3.14 | stv:V470_02930 | -
D-Glucosamine-6-Phosphate Aminohydrolase (Ketol Isomerizing) | H2O + D-Glucosamine phosphate <=> NH3 + 6-O-phosphonato-beta-D-fructofuranose | cytosol | 3.5.99.6 | strn:SNAG_0674 | -
rxn07474 | UDP-L-Ara4O + L-Glutamate <=> UDP-L-Ara4N + 2-Oxoglutarate | cytosol | 2.6.1.87, 2.6.1.92 | ded:DHBDCA_p2675 | -
N-Acetyl-D-glucosamine 6-phosphate 2-epimerase | N-Acetyl-D-glucosamine 6-phosphate <=> N-Acetylmannosamine 6-phosphate | cytosol | 5.1.3.9 | len:LEP3755_23670 or sor:SOR_0549 | -

Subsystem: Amino sugar and nucleotide sugar metabolism